Non-phosphorylated Entner-Doudoroff pathway in Candidatus Methylopumilus turicensis MMS-10A-171

Genome GCF_000953015.1 (Betaproteobacteria); 1 of 11 orthologous groups present.

- Gnl, Gluconolactonase (COG3386; EC 3.1.1.17): BN1209_RS03010 (WP_045750888.1, 285 aa)
Not found in this genome: Gdh (COG1063), Gld (COG2303), GntK (COG3265), GntF (COG1070), Gad (COG4948), CutA (COG1529), CutB (COG1319), CutC (COG2080), GckA (COG2379), GarK (COG1929)
